Organism: Cordyceps fumosorosea ARSEF 2679. Proteins placed by automatic annotation (unreviewed entries).

Other members. Genes: ISF_04997 (A0A167VYH3)

Pathway: biotin biosynthesis (cofactor biosynthesis) in Cordyceps fumosorosea ARSEF 2679.
